Pathway: Cyanoamino acid metabolism - Pseudomonas benzenivorans
KEGG pathway pbez00460
Organism: Pseudomonas benzenivorans (Prokaryotes > Bacteria > other Gammaproteobacteria > Pseudomonas)
Derived from the reference map by orthology, which does not show that the pathway is active here.
Only part of this genome's gene assignments is listed here.
Class: Metabolism > Metabolism of other amino acids

Reactions:
  3-Cyano-L-alanine => gamma-Glutamyl-beta-cyanoalanine. 3-Cyano-L-alanine + L-Glutamate <=> gamma-Glutamyl-beta-cyanoalanine + H2O (R03970, EC 2.3.2.2). Catalysed by gamma-glutamyltranspeptidase / glutathione hydrolase: ggt (SBP02_19500).
  3-Aminopropiononitrile => gamma-Glutamyl-beta-aminopropiononitrile. 3-Aminopropiononitrile + L-Glutamate <=> gamma-Glutamyl-beta-aminopropiononitrile + H2O (R03971, EC 2.3.2.2). Catalysed by gamma-glutamyltranspeptidase / glutathione hydrolase: ggt.
  Glycine <=> L-Serine. 5,10-Methylenetetrahydrofolate + Glycine + H2O <=> Tetrahydrofolate + L-Serine (R00945, EC 2.1.2.1). Catalysed by glycine hydroxymethyltransferase: glyA (SBP02_04345), glyA (SBP02_16925), glyA (SBP02_18860).
